EMBL GEMs Nioella nitratireducens SSW136: Glycine and Serine Metabolism
Organism: Nioella nitratireducens SSW136
9 reactions and 11 genes.
The model file names no subsystems; reactions are grouped by the subsystem or pathway that their identifiers have in BiGG, VMH, KEGG or MetaCyc, so a group may be only a fragment of its pathway.

1. Alanine glyoxylate aminotransferase  irreversible, EC 2.6.1.44
   L-Alanine + Glyoxylate <=> Glycine + Pyruvate  (cytosol)
   Genes: WP_071672390.1

2. Glycine hydroxymethyltransferase, reversible, EC 2.1.2.1
   L-Serine + 5,6,7,8-Tetrahydrofolate <=> Glycine + H2O + 5,10-Methylenetetrahydrofolate  (cytosol)
   Genes: WP_071674082.1

3. Glycine C-acetyltransferase, EC 2.3.1.37
   Acetyl-CoA + Glycine <=> L-2-Amino-3-oxobutanoate + Coenzyme A  (cytosol)
   Genes: WP_071673912.1

4. Glycerate kinase, EC 2.7.1.31
   ATP + (R)-Glycerate => D-Glycerate 2-phosphate + ADP + H+  (cytosol)
   Genes: WP_071674474.1

5. Phosphoglycerate dehydrogenase, EC 1.1.1.95
   3-Phospho-D-glycerate + Nicotinamide adenine dinucleotide => 3-Phosphohydroxypyruvate + H+ + Nicotinamide adenine dinucleotide - reduced  (cytosol)
   Genes: WP_071674295.1

6. Phosphoserine transaminase, EC 2.6.1.52
   3-Phosphohydroxypyruvate + L-Glutamate => 2-Oxoglutarate + O-Phospho-L-serine  (cytosol)
   Genes: WP_071674294.1

7. Phosphoserine phosphatase (L-serine), EC 3.1.3.3
   H2O + O-Phospho-L-serine => Phosphate + L-Serine  (cytosol)
   Genes: WP_071674293.1

8. L-serine deaminase, EC 4.3.1.19
   L-Serine => Ammonium + Pyruvate  (cytosol)
   Genes: WP_071673494.1 or WP_071673630.1 or WP_071676086.1

9. L-threonine dehydrogenase, EC 1.1.1.103
   Nicotinamide adenine dinucleotide + L-Threonine => L-2-Amino-3-oxobutanoate + H+ + Nicotinamide adenine dinucleotide - reduced  (cytosol)
   Genes: WP_071673913.1

Genes: WP_071672390.1, WP_071674082.1, WP_071673912.1, WP_071674474.1, WP_071674295.1, WP_071674294.1, WP_071674293.1, WP_071673494.1, WP_071673630.1, WP_071676086.1, WP_071673913.1